Taurine and hypotaurine metabolism - Paenibacillus durus
KEGG pathway pdu00430
Organism: Paenibacillus durus (Prokaryotes > Bacteria > Bacilli > Paenibacillus)
Genes are placed on KEGG's reference pathway by orthology. The organism may not use every step.
Class: Metabolism > Metabolism of other amino acids

## Phosphate acetyltransferase-acetate kinase pathway, acetyl-CoA => acetate (module M00579, complete in this genome)
(1) Acetyl-CoA <=> Acetyl phosphate. Acetyl-CoA + Orthophosphate <=> CoA + Acetyl phosphate (R00230, EC 2.3.1.8). Catalysed by putative phosphotransacetylase: PDUR_16140.
(2) Acetyl phosphate <=> Acetate. ATP + Acetate <=> ADP + Acetyl phosphate (R00315, EC 2.7.2.1). Catalysed by acetate kinase: PDUR_17235.

## Further reactions
  Taurine + Pyruvate <=> Sulfoacetaldehyde + L-Alanine (R05652, EC 2.6.1.77). Catalysed by taurine-pyruvate aminotransferase: PDUR_26250.
  L-Alanine <=> Pyruvate. L-Alanine + NAD+ + H2O <=> Pyruvate + Ammonia + NADH + H+ (R00396, EC 1.4.1.1). Catalysed by alanine dehydrogenase: PDUR_01300.

## Modules complete in this genome
  Phosphate acetyltransferase-acetate kinase pathway, acetyl-CoA => acetate (M00579)
